Heme O biosynthesis in Cohnella pontilimi

Class: Porphyrin-containing compound metabolism. Proteins placed by automatic annotation (unreviewed entries).

Sub-pathway: heme O from protoheme
Step 1 of 1: heme o synthase (EC 2.5.1.141). Genes: cyoE (E5161_17900, A0A4U0F5C0)
  heme b + (2E,6E)-farnesyl diphosphate + H2O = Fe(II)-heme o + diphosphate [RHEA:28070]
